Pathway: Aminobenzoate degradation - Sphaerospermopsis kisseleviana
KEGG pathway skv00627
Organism: Sphaerospermopsis kisseleviana (Prokaryotes > Bacteria > Cyanobacteriota > Sphaerospermopsis)
Genes are placed on KEGG's reference pathway by orthology. The organism may not use every step.
Only part of this genome's gene assignments is listed here.
Class: Metabolism > Xenobiotics biodegradation and metabolism

[Reactions]
* Benzoyl phosphate => Benzoate. Benzoyl phosphate + H2O <=> Benzoate + Orthophosphate (R01421, EC 3.6.1.7). Catalysed by acylphosphatase: NIES73_00550.
* Phenol => 4-Hydroxybenzoate. 4-Hydroxybenzoate <=> Phenol + CO2 (R01238, EC 4.1.1.61). Catalysed by flavin prenyltransferase: NIES73_03060.
* Benzamide => Benzoate. Benzamide + H2O <=> Benzoate + Ammonia (R05590, EC 3.5.1.4). Catalysed by amidase: NIES73_30270.
